A KEGG organism pathway
Organism: Pectobacterium polonicum (Prokaryotes > Bacteria > Enterobacteria > Pectobacterium)
Derived from the reference map by orthology, which does not show that the pathway is active here.
Only part of this genome's gene assignments is listed here.

## Reactions
- L-Leucine <=> 4-Methyl-2-oxopentanoate. L-Leucine + 2-Oxoglutarate <=> 4-Methyl-2-oxopentanoate + L-Glutamate (R01090, EC 2.6.1.42). Catalysed by branched-chain amino acid aminotransferase: LW347_01080, LW347_13875.
- Enzyme N6-(dihydrolipoyl)lysine => Enzyme N6-(lipoyl)lysine. Enzyme N6-(dihydrolipoyl)lysine + NAD+ <=> Enzyme N6-(lipoyl)lysine + NADH + H+ (R07618, EC 1.8.1.4). Catalysed by dihydrolipoyl dehydrogenase: lpdA (LW347_18110).
- 2-Methylbut-2-enoyl-CoA => (2S,3S)-3-Hydroxy-2-methylbutanoyl-CoA. (2S,3S)-3-Hydroxy-2-methylbutanoyl-CoA <=> 2-Methylbut-2-enoyl-CoA + H2O (R04204, EC 4.2.1.17). Catalysed by 3-hydroxyacyl-CoA dehydrogenase / enoyl-CoA hydratase / 3-hydroxybutyryl-CoA epimerase: fadJ (LW347_14430); 3-hydroxyacyl-CoA dehydrogenase / enoyl-CoA hydratase / 3-hydroxybutyryl-CoA epimerase / enoyl-CoA isomerase: fadB (LW347_01220).
- (2S,3S)-3-Hydroxy-2-methylbutanoyl-CoA <=> 2-Methylacetoacetyl-CoA. (2S,3S)-3-Hydroxy-2-methylbutanoyl-CoA + NAD+ <=> 2-Methylacetoacetyl-CoA + NADH + H+ (R04203, EC 1.1.1.35). Catalysed by 3-hydroxyacyl-CoA dehydrogenase / enoyl-CoA hydratase / 3-hydroxybutyryl-CoA epimerase: fadJ; 3-hydroxyacyl-CoA dehydrogenase / enoyl-CoA hydratase / 3-hydroxybutyryl-CoA epimerase / enoyl-CoA isomerase: fadB.
- 2-Methylacetoacetyl-CoA => Propanoyl-CoA + Acetyl-CoA. Propanoyl-CoA + Acetyl-CoA <=> CoA + 2-Methylacetoacetyl-CoA (R00927, EC 2.3.1.16). Catalysed by acetyl-CoA acyltransferase: fadA (LW347_01215), fadI (LW347_14435).
- Acetyl-CoA <=> Acetoacetyl-CoA. 2 Acetyl-CoA <=> CoA + Acetoacetyl-CoA (R00238, EC 2.3.1.16, 2.3.1.9). Catalysed by acetyl-CoA C-acetyltransferase: LW347_06405; acetyl-CoA acyltransferase: fadA, fadI.
- 2-Methylprop-2-enoyl-CoA => (S)-3-Hydroxyisobutyryl-CoA. 2-Methylprop-2-enoyl-CoA + H2O <=> (S)-3-Hydroxyisobutyryl-CoA (R04224, EC 4.2.1.17). Catalysed by 3-hydroxyacyl-CoA dehydrogenase / enoyl-CoA hydratase / 3-hydroxybutyryl-CoA epimerase: fadJ; 3-hydroxyacyl-CoA dehydrogenase / enoyl-CoA hydratase / 3-hydroxybutyryl-CoA epimerase / enoyl-CoA isomerase: fadB.
- 3-Methylcrotonyl-CoA <=> 3-Hydroxyisovaleryl-CoA. 3-Hydroxyisovaleryl-CoA <=> 3-Methylcrotonyl-CoA + H2O (R04137, EC 4.2.1.17). Catalysed by 3-hydroxyacyl-CoA dehydrogenase / enoyl-CoA hydratase / 3-hydroxybutyryl-CoA epimerase: fadJ; 3-hydroxyacyl-CoA dehydrogenase / enoyl-CoA hydratase / 3-hydroxybutyryl-CoA epimerase / enoyl-CoA isomerase: fadB.
- L-Valine <=> 3-Methyl-2-oxobutanoic acid. L-Valine + 2-Oxoglutarate <=> 3-Methyl-2-oxobutanoic acid + L-Glutamate (R01214, EC 2.6.1.42). Catalysed by branched-chain amino acid aminotransferase: LW347_01080, LW347_13875.
- L-Isoleucine <=> (S)-3-Methyl-2-oxopentanoic acid. L-Isoleucine + 2-Oxoglutarate <=> (S)-3-Methyl-2-oxopentanoic acid + L-Glutamate (R02199, EC 2.6.1.42). Catalysed by branched-chain amino acid aminotransferase: LW347_01080, LW347_13875.

This pathway is Valine, leucine and isoleucine degradation - Pectobacterium polonicum.
KEGG pathway ppoo00280
Class: Metabolism > Amino acid metabolism
